Organism: Cryobacterium suzukii. Proteins placed by automatic annotation (unreviewed entries).

Other members. Genes: pgsA (E3T39_10025, A0A4R9ADQ0), E3T39_08340 (A0A4R9AH35)

Pathway: phospholipid metabolism (lipid metabolism) in Cryobacterium suzukii.
